Pyrroloquinoline quinone biosynthesis in Crenothrix polyspora

Class: Cofactor biosynthesis. Proteins placed by automatic annotation (unreviewed entries).

Member: pyrroloquinoline-quinone synthase (EC 1.3.3.11). Genes: pqqC (CRENPOLYSF2_2310004, A0A1R4H6E1), pqqC (CRENPOLYSF1_530003, A0A1R4HDL0)
  6-(2-amino-2-carboxyethyl)-7,8-dioxo-1,2,3,4,7,8-hexahydroquinoline-2,4-dicarboxylate + 3 O2 = pyrroloquinoline quinone + 2 H2O2 + 2 H2O + H(+) [RHEA:10692]
Member: PqqA peptide cyclase (EC 1.21.98.4). Genes: pqqE (CRENPOLYSF2_2310012, A0A1R4H607), pqqE (CRENPOLYSF1_220002, A0A1R4H6A4)
  [PQQ precursor protein] + S-adenosyl-L-methionine = E-Y cross-linked-[PQQ precursor protein] + 5'-deoxyadenosine + L-methionine + H(+) [RHEA:56836]
Other members. Genes: pqqD (CRENPOLYSF2_2310011, A0A1R4H5S1), pqqD (CRENPOLYSF1_220001, A0A1R4H6L7), pqqB (CRENPOLYSF2_2310003, A0A1R4H6Y7), pqqB (CRENPOLYSF1_530004, A0A1R4HDK8)
